Organism: Mus musculus (translated from human by orthology)
Evidence: text mining, prediction, high-throughput screens or automatic expansion of pathway diagrams; not curated as such by hand

Text-mined or predicted regulation:
1. Transcription factors without a cited paper, each regulates transcription of [this gene product]: Ctcf, E2f1, Epas1, Foxa1, Gata2, Mitf, Runx1, Sox2, Stat1, Tfap2c [PAZAR, DoRothEA confidence D]; Hif1a [RegNetwork, TRED, DoRothEA confidence D]

Target: Ddit4l
Identifier: Q8VHZ5
Protein name: DNA damage-inducible transcript 4-like protein